Heme biosynthesis in Thalassomonas viridans XOM25

Genome GCF_000948985.2 (Gammaproteobacteria); 13 of 14 orthologous groups present.

- GlnS, Glutamyl-tRNA synthetase (COG0008; EC 6.1.1.17): SG34_RS09380 (WP_044841415.1, 555 aa), SG34_RS17560 (WP_044837830.1, 470 aa), SG34_RS25010 (WP_044838021.1, 300 aa)
  tRNA(Glu) + L-glutamate + ATP = L-glutamyl-tRNA(Glu) + AMP + diphosphate
- HemA, Glutamyl-tRNA reductase (COG0373; EC 1.2.1.70): SG34_RS08405 (WP_044839332.1, 421 aa)
  (S)-4-amino-5-oxopentanoate + tRNA(Glu) + NADP(+) = L-glutamyl-tRNA(Glu) + NADPH + H(+)
- HemL, Glutamate-1-semialdehyde aminotransferase (COG0001; EC 5.4.3.8): SG34_RS20795 (WP_044841408.1, 440 aa), SG34_RS24955 (WP_044838011.1, 426 aa)
  (S)-4-amino-5-oxopentanoate = 5-aminolevulinate
- HemB, Delta-aminolevulinic acid dehydratase (porphobilinogen synthase) (COG0113; EC 4.2.1.24): SG34_RS00580 (WP_044838402.1, 338 aa)
  2 5-aminolevulinate = porphobilinogen + 2 H2O + H(+)
- HemC, Porphobilinogen deaminase (COG0181; EC 2.5.1.61): SG34_RS00640 (WP_044838391.1, 310 aa)
  4 porphobilinogen + H2O = hydroxymethylbilane + 4 NH4(+)
- HemD, Uroporphyrinogen-III synthase (COG1587; EC 4.2.1.75): SG34_RS00635 (WP_044838392.1, 246 aa)
  hydroxymethylbilane = uroporphyrinogen III + H2O
- HemE, Uroporphyrinogen-III decarboxylase (COG0407; EC 4.1.1.37): SG34_RS01700 (WP_044841179.1, 355 aa)
  uroporphyrinogen III + 4 H(+) = coproporphyrinogen III + 4 CO2
- HemF, Coproporphyrinogen III oxidase, oxygen-dependent (COG0408; EC 1.3.3.3): SG34_RS29520 (WP_044838933.1, 308 aa)
  coproporphyrinogen III + O2 + 2 H(+) = protoporphyrinogen IX + 2 CO2 + 2 H2O
- HemN, Coproporphyrinogen III oxidase, SAM-dependent (COG0635; EC 1.3.98.3): SG34_RS06865 (WP_201778203.1, 382 aa), SG34_RS28055 (WP_044838805.1, 456 aa)
  coproporphyrinogen III + 2 S-adenosyl-L-methionine = protoporphyrinogen IX + 2 5'-deoxyadenosine + 2 L-methionine + 2 CO2
- FldA, Protoporphyrinogen IX dehydrogenase (menaquionone) (COG0716; EC 1.3.5.3): SG34_RS00035 (WP_044840213.1, 147 aa), SG34_RS05395 (WP_044842387.1, 171 aa), SG34_RS19195 (WP_044841818.1, 175 aa)
  protoporphyrinogen IX + 3 a quinone = protoporphyrin IX + 3 a quinol
- HemJ, Protoporphyrinogen oxidase HemJ (COG1981; EC 1.3.99.-): SG34_RS24945 (WP_044838010.1, 143 aa)
- HemH, Protoheme ferro-lyase (ferrochelatase) (COG0276; EC 4.99.1.1): SG34_RS02465 (WP_044836720.1, 339 aa)
- CysG2, Siroheme synthase (precorrin-2 oxidase/ferrochelatase domain) (COG1648; EC 1.3.1.76): SG34_RS26125 (WP_053047469.1, 321 aa)
  precorrin-2 + NAD(+) = sirohydrochlorin + NADH + 2 H(+)
Not found in this genome: HemY (COG1232)
